CMP-3-deoxy-D-manno-octulosonate biosynthesis in Psychrobacter nivimaris

Class: Nucleotide-sugar biosynthesis. Proteins placed by automatic annotation (unreviewed entries).

Sub-pathway: CMP-3-deoxy-D-manno-octulosonate from 3-deoxy-D-manno-octulosonate and CTP
Step 1 of 1: 3-deoxy-manno-octulosonate cytidylyltransferase (EC 2.7.7.38). Genes: kdsB (FQV37_1042, A0A6N7C4E7)
  3-deoxy-alpha-D-manno-oct-2-ulosonate + CTP = CMP-3-deoxy-beta-D-manno-octulosonate + diphosphate [RHEA:23448]
